Beta-carotene biosynthesis in Pseudocercospora fijiensis CIRAD86

Class: Carotenoid biosynthesis. Proteins placed by automatic annotation (unreviewed entries).

Member: lycopene beta-cyclase (EC 5.5.1.19); 15-cis-phytoene synthase (EC 2.5.1.32). Genes: MYCFIDRAFT_63182 (M3AQS9)
  all-trans-lycopene = gamma-carotene [RHEA:32219]
  gamma-carotene = all-trans-beta-carotene [RHEA:32239]
  2 (2E,6E,10E)-geranylgeranyl diphosphate = 15-cis-phytoene + 2 diphosphate [RHEA:34475]
